A KEGG organism pathway
Organism: Runella rosea (Prokaryotes > Bacteria > Bacteroidota > Runella)
Genes are placed on KEGG's reference pathway by orthology. The organism may not use every step.

Reaction sequence 1:
Step 1: Phosphatidate => CDP-diacylglycerol. CTP + Phosphatidate <=> Diphosphate + CDP-diacylglycerol (R01799, EC 2.7.7.41). Catalysed by phosphatidate cytidylyltransferase: DR864_10575.
Step 2: CDP-diacylglycerol => Phosphatidylserine. CDP-diacylglycerol + L-Serine <=> CMP + Phosphatidylserine (R01800, EC 2.7.8.8). Catalysed by CDP-diacylglycerol---serine O-phosphatidyltransferase: pssA (DR864_06785).
Step 3: Phosphatidylserine => Phosphatidylethanolamine. Phosphatidylserine <=> Phosphatidylethanolamine + CO2 (R02055, EC 4.1.1.65). Catalysed by phosphatidylserine decarboxylase: DR864_04910.

Further reactions:
- Phosphatidylcholine => Choline phosphate + 1,2-Diacyl-sn-glycerol. Phosphatidylcholine + H2O <=> 1,2-Diacyl-sn-glycerol + Choline phosphate (R01312, EC 3.1.4.3). Catalysed by phospholipase C: DR864_26315.
- sn-Glycero-3-phosphocholine => sn-Glycerol 3-phosphate + Choline. sn-Glycero-3-phosphocholine + H2O <=> Choline + sn-Glycerol 3-phosphate (R01030, EC 3.1.4.46). Catalysed by glycerophosphoryl diester phosphodiesterase: DR864_12175, DR864_12185, DR864_22475.
- sn-Glycerol 3-phosphate <=> Glycerone phosphate. sn-Glycerol 3-phosphate + NAD+ <=> Glycerone phosphate + NADH + H+ (R00842, EC 1.1.1.94). Catalysed by glycerol-3-phosphate dehydrogenase (NAD(P)+): DR864_06670.
- 1-Acyl-sn-glycerol 3-phosphate => Phosphatidate. Phosphatidate + CoA <=> 1-Acyl-sn-glycerol 3-phosphate + Acyl-CoA (R02241, EC 2.3.1.51). Catalysed by 1-acyl-sn-glycerol-3-phosphate acyltransferase: DR864_19030, DR864_21085.
- sn-Glycerol 3-phosphate <=> Glycerone phosphate. sn-Glycerol 3-phosphate + NADP+ <=> Glycerone phosphate + NADPH + H+ (R00844, EC 1.1.1.94). Catalysed by glycerol-3-phosphate dehydrogenase (NAD(P)+): DR864_06670.
- sn-Glycerol 3-phosphate <=> Glycerone phosphate. sn-Glycerol 3-phosphate + FAD <=> Glycerone phosphate + FADH2 (R00848, EC 1.1.5.3). Catalysed by glycerol-3-phosphate dehydrogenase: DR864_03680.
- sn-Glycerol 3-phosphate => 1-Acyl-sn-glycerol 3-phosphate. sn-Glycerol 3-phosphate + Acyl-CoA <=> 1-Acyl-sn-glycerol 3-phosphate + CoA (R00851, EC 2.3.1.15). Catalysed by glycerol-3-phosphate O-acyltransferase / dihydroxyacetone phosphate acyltransferase: DR864_07385.
- sn-Glycerol 3-phosphate => 1-Acyl-sn-glycerol 3-phosphate. Acyl phosphate + sn-Glycerol 3-phosphate <=> 1-Acyl-sn-glycerol 3-phosphate + Orthophosphate (R12241, EC 2.3.1.275). Catalysed by acyl phosphate:glycerol-3-phosphate acyltransferase: plsY (DR864_20050).
- Phosphatidylethanolamine => Ethanolamine phosphate + 1,2-Diacyl-sn-glycerol. Phosphatidylethanolamine + H2O <=> 1,2-Diacyl-sn-glycerol + Ethanolamine phosphate (R02052, EC 3.1.4.3). Catalysed by phospholipase C: DR864_26315.
- sn-Glycero-3-phosphoethanolamine => Ethanolamine + sn-Glycerol 3-phosphate. sn-Glycero-3-phosphoethanolamine + H2O <=> Ethanolamine + sn-Glycerol 3-phosphate (R01470, EC 3.1.4.46). Catalysed by glycerophosphoryl diester phosphodiesterase: DR864_12175, DR864_12185, DR864_22475.
- Phosphatidylglycerol => 1,2-Diacyl-sn-glycerol + 1,2-Diacyl-sn-glycerol. Phosphatidylglycerol + H2O <=> 1,2-Diacyl-sn-glycerol + sn-Glycerol 3-phosphate (R02027, EC 3.1.4.3). Catalysed by phospholipase C: DR864_26315.

This pathway is Glycerophospholipid metabolism - Runella rosea.
KEGG pathway run00564
Class: Metabolism > Lipid metabolism

Modules complete in this genome:
- Phosphatidylethanolamine (PE) biosynthesis, PA => PS => PE (M00093)
